L-phenylalanine biosynthesis in Persephonella hydrogeniphila

Class: Amino-acid biosynthesis. Proteins placed by automatic annotation (unreviewed entries).

Sub-pathway: phenylpyruvate from prephenate
Step 1 of 1: prephenate dehydratase (EC 4.2.1.51); chorismate mutase (EC 5.4.99.5). Genes: SAMN06265182_1544 (A0A285NKN7)
  prephenate + H(+) = 3-phenylpyruvate + CO2 + H2O [RHEA:21648]
  chorismate = prephenate [RHEA:13897]
